# RNA biosynthesis > transcriptional regulation > transcription factor (BSD)

Organism: Calamus simplicifolius
Source: MapMan bin assignment (PLAZA 5.0)

Genes assigned to this bin (18):
CALSI_Maker00026140, CALSI_Maker00005107, CALSI_Maker00033458, CALSI_Maker00038287, CALSI_Maker00005533, CALSI_Maker00030927, CALSI_Maker00015119, CALSI_Maker00039585, CALSI_Maker00002123, CALSI_Maker00031442, CALSI_Maker00028077, CALSI_Maker00004982, CALSI_Maker00044089, CALSI_Maker00020318, CALSI_Maker00034909, CALSI_Maker00000949, CALSI_Maker00018462, CALSI_Maker00031421

Identifier: 15.5.33
Parent bin: RNA biosynthesis > transcriptional regulation
